Organism: Celeribacter halophilus. Proteins placed by automatic annotation (unreviewed entries).

Sub-pathway: N(2)-acetyl-L-ornithine from L-glutamate
Step 1 of 4: amino-acid N-acetyltransferase (EC 2.3.1.1); glutamate N-acetyltransferase (EC 2.3.1.35). Genes: argJ (SAMN04488138_12226, A0A1I3WCF8)
  L-glutamate + acetyl-CoA = N-acetyl-L-glutamate + CoA + H(+) [RHEA:24292]
  N(2)-acetyl-L-ornithine + L-glutamate = N-acetyl-L-glutamate + L-ornithine [RHEA:15349]
Step 2 of 4: acetylglutamate kinase (EC 2.7.2.8). Genes: argB (SAMN04488138_105261, A0A1I3RTG1)
  N-acetyl-L-glutamate + ATP = N-acetyl-L-glutamyl 5-phosphate + ADP [RHEA:14629]
Step 3 of 4: N-acetyl-gamma-glutamyl-phosphate reductase (EC 1.2.1.38). Genes: argC (SAMN04488138_102109, A0A1I3NWN6)
  N-acetyl-L-glutamate 5-semialdehyde + phosphate + NADP(+) = N-acetyl-L-glutamyl 5-phosphate + NADPH + H(+) [RHEA:21588]
Step 4 of 4: acetylornithine transaminase (EC 2.6.1.11). Genes: argD (SAMN04488138_105121, A0A1I3RLM9)
  N(2)-acetyl-L-ornithine + 2-oxoglutarate = N-acetyl-L-glutamate 5-semialdehyde + L-glutamate [RHEA:18049]

Sub-pathway: carbamoyl phosphate from bicarbonate
Step 1 of 1: carbamoyl-phosphate synthase (glutamine-hydrolyzing) (EC 6.3.5.5). Genes: carA (SAMN04488138_11923, A0A1I3VZZ7)
  hydrogencarbonate + L-glutamine + 2 ATP + H2O = carbamoyl phosphate + L-glutamate + 2 ADP + phosphate + 2 H(+) [RHEA:18633]
  L-glutamine + H2O = L-glutamate + NH4(+) [RHEA:15889]
Step 1 of 1: carbamoyl-phosphate synthase (glutamine-hydrolyzing) (EC 6.3.5.5); carbamoyl-phosphate synthase (ammonia) (EC 6.3.4.16). Genes: carB (SAMN04488138_105145, A0A1I3RLR1)
  hydrogencarbonate + L-glutamine + 2 ATP + H2O = carbamoyl phosphate + L-glutamate + 2 ADP + phosphate + 2 H(+) [RHEA:18633]
  hydrogencarbonate + NH4(+) + 2 ATP = carbamoyl phosphate + 2 ADP + phosphate + 2 H(+) [RHEA:18029]

Sub-pathway: L-arginine from L-ornithine and carbamoyl phosphate
Step 2 of 3: argininosuccinate synthase (EC 6.3.4.5). Genes: argG (SAMN04488138_1095, A0A1I3TPV2)
  L-citrulline + L-aspartate + ATP = 2-(N(omega)-L-arginino)succinate + AMP + diphosphate + H(+) [RHEA:10932]
Step 3 of 3: argininosuccinate lyase (EC 4.3.2.1). Genes: argH (SAMN04488138_11293, A0A1I3UWF1)
  2-(N(omega)-L-arginino)succinate = fumarate + L-arginine [RHEA:24020]

Pathway: L-arginine biosynthesis (amino-acid biosynthesis) in Celeribacter halophilus.
